EMBL GEMs Domibacillus enclensis NIO 1016: Alternate Carbon Metabolism
Organism: Domibacillus enclensis NIO 1016
101 reactions and 105 genes.
The model file names no subsystems; reactions are grouped by the subsystem or pathway that their identifiers have in BiGG, VMH, KEGG or MetaCyc, so a group may be only a fragment of its pathway.

reaction | equation | compartment | EC | gene rule | PMID
2DGLCNRx: 2-dehydro-D-gluconate reductase (NADH) | H+ + NADH + 2-Dehydro-D-gluconate → D-Gluconate + NAD+ | cytosol | - | WP_045852302.1 | -
5DGLCNR: 5-dehydro-D-gluconate reductase | 5-Dehydro-D-gluconate + H+ + NADPH ⇌ D-Gluconate + NADP+ | cytosol | 1.1.1.69 | WP_045849899.1 | -
GNK: Gluconokinase | ATP + D-Gluconate → 6-Phospho-D-gluconate + ADP + H+ | cytosol | 2.7.1.12 | WP_045849452.1 or WP_045850767.1 | -
2DGLCNRy: 2-dehydro-D-gluconate reductase (NADPH) | H+ + NADPH + 2-Dehydro-D-gluconate → D-Gluconate + NADP+ | cytosol | 1.1.1.215 | WP_045852302.1 | -
3HPPPNH: 3-(3-hydroxy-phenyl)propionate hydroxylase | 3-(3-hydroxy-phenyl)propionate + H+ + NADH + O2 → 3-(2,3-Dihydroxyphenyl)propanoate + H2O + NAD+ | cytosol | 1.14.13.127 | - | -
HPPPNDO: 2,3-dihydroxypheylpropionate 1,2-dioxygenase | 3-(2,3-Dihydroxyphenyl)propanoate + O2 → H+ + 2-Hydroxy-6-oxonona-2,4-diene-1,9-dioate | cytosol | 1.13.11.16 | - | -
HKNDDH: 2-hydroxy-6-ketonona-2,4-dienedioic acid hydrolase | H2O + 2-Hydroxy-6-oxonona-2,4-diene-1,9-dioate → H+ + 2-Oxopent-4-enoate + Succinate | cytosol | 3.7.1.14 | - | -
OP4ENH: 2-oxopent-4-enoate hydratase | H2O + 2-Oxopent-4-enoate → 4-Hydroxy-2-oxopentanoate | cytosol | 4.2.1.80 | - | -
HOPNTAL: 4-hydroxy-2-oxopentanoate aldolase | 4-Hydroxy-2-oxopentanoate → Acetaldehyde + Pyruvate | cytosol | 4.1.3.39 | WP_045852247.1 | -
ALDD2x: Aldehyde dehydrogenase (acetaldehyde, NAD) | Acetaldehyde + H2O + NAD+ → Acetate + 2 H+ + NADH | cytosol | 1.2.1.5 | WP_045849336.1 or WP_045849565.1 or WP_045849869.1 or WP_045850288.1 | -
ALDD2y: Aldehyde dehydrogenase (acetaldehyde, NADP) | Acetaldehyde + H2O + NADP+ → Acetate + 2 H+ + NADPH | cytosol | 1.2.1.5 | WP_045849565.1 | -
DDPGALA: 2-dehydro-3-deoxy-6-phosphogalactonate aldolase | 2-Dehydro-3-deoxy-D-galactonate 6-phosphate ⇌ Glyceraldehyde 3-phosphate + Pyruvate | cytosol | 4.1.2.55 | - | -
TGBPA: Tagatose-bisphosphate aldolase | D-Tagatose 1,6-biphosphate ⇌ Dihydroxyacetone phosphate + Glyceraldehyde 3-phosphate | cytosol | 4.1.2.40 | WP_045849891.1 | -
RMPA: Rhamnulose-1-phosphate aldolase | L-Rhamnulose 1-phosphate ⇌ Dihydroxyacetone phosphate + L-Lactaldehyde | cytosol | 4.1.2.19 | WP_045849897.1 | -
LCADi: Lactaldehyde dehydrogenase | H2O + L-Lactaldehyde + NAD+ → 2 H+ + L-Lactate + NADH | cytosol | 1.2.1.22 | WP_045849565.1 or WP_045850288.1 or WP_082084501.1 | -
LCARS: Lacaldehyde reductase (S-propane-1,2-diol forming) | H+ + L-Lactaldehyde + NADH ⇌ (S)-Propane-1,2-diol + NAD+ | cytosol | 1.1.1.77 | WP_045849710.1 or WP_045849869.1 or WP_045849900.1 | -
MCITL2: Methylisocitrate lyase | Methylisocitrate ⇌ Pyruvate + Succinate | cytosol | 4.1.3.30 | - | -
AB6PGH: Arbutin 6-phosphate glucohydrolase | Arbutin 6-phosphate + H2O → D-Glucose 6-phosphate + Hydroquinone | cytosol | 3.2.1.86 | WP_045849232.1 or WP_045852223.1 | -
FRULYSDG: Fructoselysine phosphate deglycase | Fructoselysine Phosphate + H2O ⇌ D-Glucose 6-phosphate + L-Lysine | cytosol | - | WP_045850745.1 | -
PGMT: Phosphoglucomutase | D-Glucose 1-phosphate ⇌ D-Glucose 6-phosphate | cytosol | 5.4.2.5 | WP_045852199.1 | -
ACM6PH: N-acetylmuramate 6-phosphate hydrolase | N-acetylmuramate 6-phosphate + H2O → N-Acetyl-D-glucosamine 6-phosphate + D-Lactate | cytosol | 4.2.1.126 | WP_045852267.1 | -
AGDC: N-acetylglucosamine-6-phosphate deacetylase | N-Acetyl-D-glucosamine 6-phosphate + H2O → Acetate + D-Glucosamine 6-phosphate | cytosol | 3.5.1.25 | WP_045851090.1 | -
G6PDA: Glucosamine-6-phosphate deaminase | D-Glucosamine 6-phosphate + H2O → D-Fructose 6-phosphate + Ammonium | cytosol | 3.5.99.6 | WP_045851091.1 | -
F6PP: D-fructose 6-phosphate phosphatase | D-Fructose 6-phosphate + H2O → D-Fructose + Phosphate | cytosol | - | WP_045849237.1 | -
HEX7: Hexokinase (D-fructose:ATP) | ATP + D-Fructose → ADP + D-Fructose 6-phosphate + H+ | cytosol | 2.7.1.4 | WP_045849382.1 or WP_045850305.1 | -
M1PD: Mannitol-1-phosphate 5-dehydrogenase | D-Mannitol 1-phosphate + NAD+ ⇌ D-Fructose 6-phosphate + H+ + NADH | cytosol | 1.1.1.17 | WP_045851579.1 | -
MAN6PI: Mannose-6-phosphate isomerase | D-Mannose 6-phosphate ⇌ D-Fructose 6-phosphate | cytosol | 5.3.1.8 | WP_045849385.1 or WP_052698454.1 | -
SBTPD: Sorbitol-6-phosphate dehydrogenase | NAD+ + D-Sorbitol 6-phosphate ⇌ D-Fructose 6-phosphate + H+ + NADH | cytosol | 1.1.1.140 | WP_045850092.1 | -
XYLI2: Xylose isomerase | D-Glucose ⇌ D-Fructose | cytosol | 5.3.1.5 | WP_045851929.1 | -
AMANAPEr: N-acetylmannosamine 6-phosphate epimerase | N-Acetyl-D-mannosamine 6-phosphate ⇌ N-Acetyl-D-glucosamine 6-phosphate | cytosol | 5.1.3.9 | - | -
ACNML: N-Acetylneuraminate lyase | N-Acetylneuraminate → N-Acetyl-D-mannosamine + Pyruvate | cytosol | 4.1.3.3 | - | -
AMANK: N-acetyl-D-mannosamine kinase | N-Acetyl-D-mannosamine + ATP → N-Acetyl-D-mannosamine 6-phosphate + ADP + H+ | cytosol | 2.7.1.60 | WP_045850830.1 | -
ALCD1: Alcohol dehydrogenase (methanol) | Methanol + NAD+ ⇌ Formaldehyde + H+ + NADH | cytosol | 1.1.1.244 | WP_082084543.1 | -
ALCD19: Alcohol dehydrogenase (glycerol) | D-Glyceraldehyde + H+ + NADH ⇌ Glycerol + NAD+ | cytosol | 1.1.1.72 | WP_045849710.1 | -
GLYK: Glycerol kinase | ATP + Glycerol → ADP + Glycerol 3-phosphate + H+ | cytosol | 2.7.1.30 | WP_045849960.1 | -
G3PT: Glycerol-3-phosphatase | Glycerol 3-phosphate + H2O → Glycerol + Phosphate | cytosol | 3.1.3.21 | WP_045849237.1 | -
ALCD4: Alcohol dehydrogenase (butanol) | NAD+ + Butanol ⇌ Butanal + H+ + NADH | cytosol | 1.1.1, 1.1.1.- | WP_045849710.1 or WP_082084543.1 | -
ALDD4: Aldehyde dehydrogenase (butanal, NAD) | Butanal + H2O + NAD+ → Butyrate (n-C4:0) + 2 H+ + NADH | cytosol | - | WP_045850288.1 | -
ALDD3y: Aldehyde dehydrogenase (propanal, NADP) | H2O + NADP+ + Propanal → 2 H+ + NADPH + Propionate (n-C3:0) | cytosol | - | WP_045849565.1 | -
PPAKr: Propionate kinase | ADP + Propanoyl phosphate ⇌ ATP + Propionate (n-C3:0) | cytosol | 2.7.2.15 | WP_045849531.1 | -
ALLTAMH: Allantoate amidohydrolase | Allantoate + 2 H+ + 2 H2O → CO2 + 2 Ammonium + (-)-Ureidoglycolate | cytosol | 3.5.3.9 | WP_045852104.1 | -
ALTRH: Altronate hydrolase | D-Altronate → 2-Dehydro-3-deoxy-D-gluconate + H2O | cytosol | 4.2.1.7 | WP_045849335.1 or WP_045852270.1 | -
DDGLK: 2-dehydro-3-deoxygluconokinase | 2-Dehydro-3-deoxy-D-gluconate + ATP → 2-Dehydro-3-deoxy-D-gluconate 6-phosphate + ADP + H+ | cytosol | 2.7.1.45 | WP_045849341.1 | -
ARABDI: L-fucose isomerase | D Arabinose ⇌ D-Ribulose | cytosol | 5.3.1.3 | WP_045849964.1 | -
ARAI: L-arabinose isomerase | L-Arabinose ⇌ L-Ribulose | cytosol | 5.3.1.4 | WP_045850266.1 | -
RBK_L1: L-ribulokinase (L-ribulose) | ATP + L-Ribulose → ADP + H+ + L-Ribulose 5-phosphate | cytosol | 2.7.1.16 | WP_045850287.1 | -
RBP4E: L-ribulose-phosphate 4-epimerase | L-Ribulose 5-phosphate ⇌ D-Xylulose 5-phosphate | cytosol | 5.1.3.4 | WP_045850265.1 | -
BGLA1: 6-phospho-beta-glucosidase | H2O + 6pgg c → D-Glucose 6-phosphate + D-Glucose | cytosol | - | WP_045849232.1 or WP_045852223.1 | -
CDGUNPD: 3,5-cyclic-nucleotide phosphodiesterase | H2O + Cyclic diguanosine monophosphate → H+ + 5-Phosphoguanylyl(3->5)guanosine | cytosol | - | WP_045849506.1 or WP_045849632.1 or WP_045849769.1 or WP_045850211.1 or WP_045850237.1 or WP_045850835.1 or WP_045851186.1 or WP_045851275.1 or WP_045851480.1 or WP_045852570.1 or WP_052698358.1 | -
DTARTD: D(-)-tartrate dehydratase | D-tartrate → H2O + Oxaloacetate | cytosol | 4.2.1.81 | WP_045849447.1 | -
MCITS: 2-methylcitrate synthase | H2O + Oxaloacetate + Propanoyl-CoA → 2-Methylcitrate + CoA + H+ | cytosol | 2.3.3.5 | - | -
MCITD: 2-methylcitrate dehydratase | 2-Methylcitrate → Cis-2-Methylaconitate + H2O | cytosol | 4.2.1.79 | - | -
MICITDr: 2-methylisocitrate dehydratase | Cis-2-Methylaconitate + H2O ⇌ Methylisocitrate | cytosol | 4.2.1.99 | WP_045849902.1 | -
FFSD: Beta-fructofuranosidase | H2O + Sucrose 6-phosphate → D-Fructose + D-Glucose 6-phosphate | cytosol | 3.2.1.26 | WP_045850306.1 or WP_045850310.1 or WP_045852131.1 | -
FRUK: Fructose-1-phosphate kinase | ATP + D-Fructose 1-phosphate → ADP + D-Fructose 1,6-bisphosphate + H+ | cytosol | 2.7.1.56 | WP_045849790.1 | -
FRULYSK: Fructoselysine Kinase | ATP + Fructoselysine → ADP + Fructoselysine Phosphate + H+ | cytosol | - | WP_045850748.1 | -
GALCTND: Galactonate dehydratase | D-Galactonate → 2-Dehydro-3-deoxy-D-galactonate + H2O | cytosol | 4.2.1.6 | WP_045849337.1 | -
DDGALK: 2-dehydro-3-deoxygalactonokinase | 2-Dehydro-3-deoxy-D-galactonate + ATP → 2-Dehydro-3-deoxy-D-galactonate 6-phosphate + ADP + H+ | cytosol | 2.7.1.58 | - | -
GALS3: A-galactosidase (melibiose) | H2O + Melibiose → D-Galactose + D-Glucose | cytosol | 3.2.1.22 | WP_045850259.1 or WP_045850309.1 or WP_045850707.1 or WP_045852285.1 | -
GALKr: Galactokinase | ATP + D-Galactose ⇌ ADP + Alpha-D-Galactose 1-phosphate + H+ | cytosol | 2.7.1.6 | WP_045852107.1 | -
GLTPD: Galactitol-1-phosphate dehydrogenase | Galactitol 1-phosphate + NAD+ ⇌ H+ + NADH + D-Tagatose 6-phosphate | cytosol | 1.1.1.251, 1.1.1. | WP_045849886.1 | -
PFK_2: Phosphofructokinase | ATP + D-Tagatose 6-phosphate → ADP + H+ + D-Tagatose 1,6-biphosphate | cytosol | 2.7.1.56 | WP_045852277.1 or WP_045852442.1 or WP_082084561.1 | -
GUI1: Glucuronate isomerase (D-glucuronate) | D-Glucuronate ⇌ D-Fructuronate | cytosol | 5.3.1.12 | WP_045849303.1 or WP_045852305.1 | -
MANAO: Mannonate oxidoreductase | D-Mannonate + NAD+ ⇌ D-Fructuronate + H+ + NADH | cytosol | 1.1.1.57 | - | -
GUI2: Glucuronate isomerase (D-galacturonate) | D-Galacturonate ⇌ D-Tagaturonate | cytosol | 5.3.1.12 | WP_045849303.1 or WP_045852305.1 | -
TAGURr: Tagaturonate reductase | D-Altronate + NAD+ ⇌ H+ + NADH + D-Tagaturonate | cytosol | 1.1.1.58 | WP_045852271.1 | -
HPYRI: Hydroxypyruvate isomerase | Hydroxypyruvate ⇌ 2-Hydroxy-3-oxopropanoate | cytosol | 5.3.1.22 | WP_045851801.1 | -
TRSARr: Tartronate semialdehyde reductase | 2-Hydroxy-3-oxopropanoate + H+ + NADH ⇌ (R)-Glycerate + NAD+ | cytosol | 1.1.1.60 | - | -
HPYRRx: Hydroxypyruvate reductase (NADH) | H+ + Hydroxypyruvate + NADH → (R)-Glycerate + NAD+ | cytosol | 1.1.1.81 | WP_045849340.1 or WP_045850766.1 or WP_045852302.1 | -
HPYRRy: Hydroxypyruvate reductase (NADPH) | H+ + Hydroxypyruvate + NADPH → (R)-Glycerate + NADP+ | cytosol | 1.1.1.81 | WP_045852302.1 | -
INOSR: Ketoinositol reductase | Myo-Inositol + NADP+ ⇌ H+ + NADPH + 2-Inosose | cytosol | - | WP_045850458.1 or WP_045852334.1 | -
LACZ: B-galactosidase | H2O + Lactose → D-Galactose + D-Glucose | cytosol | 3.2.1.23 | WP_045849115.1 or WP_045849181.1 or WP_045852164.1 or WP_082084679.1 | -
LACZpp: B-galactosidase | H2O + Lactose → D-Galactose + D-Glucose | periplasm | 3.2.1.23 | WP_045849181.1 | -
MALDDH: Malate decarboxylating oxidoreductase (decarboxylating) | D-Malate + NAD+ → CO2 + NADH + Pyruvate | cytosol | 1.1.1.83 | WP_045849436.1 | -
MLTG2: Maltodextrin glucosidase (maltotetraose) | H2O + Maltotetraose → D-Glucose + Maltotriose | cytosol | - | WP_045850616.1 | -
MLTG1: Maltodextrin glucosidase (maltotriose) | H2O + Maltotriose → D-Glucose + Maltose | cytosol | 3.2.1.20 | WP_045850616.1 | -
MMM: Methylmalonyl-CoA mutase | Succinyl-CoA → (S)-Methylmalonyl-CoA | cytosol | - | WP_045851040.1 | -
MMCD: Methylmalonyl-CoA decarboxylase | H+ + (S)-Methylmalonyl-CoA → CO2 + Propanoyl-CoA | cytosol | 4.1.1.9 | - | -
POR3b: Pyruvate synthase | 2-Oxobutanoate + CoA + Ferredoxin (oxidized form 4:2) ⇌ CO2 + H+ + Propanoyl-CoA + Ferredoxin (reduced form 4:2) | cytosol | - | - | -
VOR1b: 4-methyl-2-oxopentaoate dehydrogenase (ferredoxin) | 4-Methyl-2-oxopentanoate + CoA + Ferredoxin (oxidized form 4:2) ⇌ CO2 + H+ + Isovaleryl-CoA + Ferredoxin (reduced form 4:2) | cytosol | - | - | -
PTA2: Phosphate acetyltransferase | Phosphate + Propanoyl-CoA → CoA + Propanoyl phosphate | cytosol | 2.3.1.8 | - | -
MME: Methylmalonyl-CoA epimerase | (R)-Methylmalonyl-CoA ⇌ (S)-Methylmalonyl-CoA | cytosol | 5.1.99.1 | WP_082084608.1 | -
MMM2: Methylmalonyl-CoA mutase | Succinyl-CoA → (R)-Methylmalonyl-CoA | cytosol | 5.4.99.2 | WP_045851040.1 or (WP_045851040.1 and WP_082084609.1) | -
MNNH: D-mannonate hydrolyase | D-Mannonate → 2-Dehydro-3-deoxy-D-gluconate + H2O | cytosol | 4.2.1.8 | WP_045849026.1 | -
PGLYCP: Phosphoglycolate phosphatase | 2-Phosphoglycolate + H2O → Glycolate + Phosphate | cytosol | 3.1.3.18 | WP_045850832.1 or WP_052698552.1 or WP_082084623.1 | -
PMANM: Phosphomannomutase | D-Mannose 1-phosphate ⇌ D-Mannose 6-phosphate | cytosol | 5.4.2.8 | WP_045851299.1 or WP_052698454.1 | -
PPM: Phosphopentomutase | Alpha-D-Ribose 1-phosphate ⇌ Alpha-D-Ribose 5-phosphate | cytosol | 5.4.2, 5.4.2.2, 5.4.2.7 | WP_045850906.1 | -
R5PP: Ribose 5-phosphate phosphatase | H2O + Alpha-D-Ribose 5-phosphate → Phosphate + D-Ribose | cytosol | - | WP_045849237.1 | -
RBK: Ribokinase | ATP + D-Ribose → ADP + H+ + Alpha-D-Ribose 5-phosphate | cytosol | 2.7.1.15 | WP_045851184.1 | -
PPM2: Phosphopentomutase 2 (deoxyribose) | 2-Deoxy-D-ribose 1-phosphate ⇌ 2-Deoxy-D-ribose 5-phosphate | cytosol | 5.4.2.7 | WP_045850906.1 | -
DRPA: Deoxyribose-phosphate aldolase | 2-Deoxy-D-ribose 5-phosphate → Acetaldehyde + Glyceraldehyde 3-phosphate | cytosol | 4.1.2.4 | WP_045851020.1 | -
RMI: L-rhamnose isomerase | L-Rhamnose ⇌ L-Rhamnulose | cytosol | 5.3.1.14 | WP_045850090.1 | -
RMK: Rhamnulokinase | ATP + L-Rhamnulose → ADP + H+ + L-Rhamnulose 1-phosphate | cytosol | 2.7.1.5 | WP_045850091.1 | -
SUCR: Sucrose hydrolyzing enzyme | H2O + Sucrose → D-Fructose + D-Glucose | cytosol | 3.2.1.48 | WP_045850306.1 or WP_045850310.1 or WP_045852131.1 | -
TARTD: L(+)-tartrate dehydratase | L-tartrate → H2O + Oxaloacetate | cytosol | 4.2.1.32 | WP_045849844.1 and WP_045850047.1 | -
TRE6PH: Trehalose-6-phosphate hydrolase | H2O + Alpha,alpha'-Trehalose 6-phosphate → D-Glucose 6-phosphate + D-Glucose | cytosol | 3.2.1.93 | WP_045851507.1 | -
UDPG4E: UDPglucose 4-epimerase | UDPglucose ⇌ UDPgalactose | cytosol | 5.1.3.2 | WP_045849279.1 or WP_045849658.1 or WP_045850722.1 or WP_045850724.1 or WP_045852108.1 | -
XYLI1: Xylose isomerase | D-Xylose ⇌ D-Xylulose | cytosol | 5.3.1.5 | WP_045851929.1 | -
XYLK: Xylulokinase | ATP + D-Xylulose → ADP + H+ + D-Xylulose 5-phosphate | cytosol | 2.7.1.17 | WP_045850767.1 or WP_045851928.1 | -
XYLK2: L-xylulokinase | ATP + L-Xylulose → ADP + H+ + L-Xylulose 5-phosphate | cytosol | 2.7.1.53 | - | -
X5PL3E: L-xylulose 5-phosphate 3-epimerase | L-Xylulose 5-phosphate → L-Ribulose 5-phosphate | cytosol | 5.1.3.22 | WP_045850265.1 | -

Genes: WP_045852302.1, WP_045849899.1, WP_045849232.1, WP_045852223.1, WP_045852267.1, WP_045851090.1, WP_082084543.1, WP_045849710.1, WP_045849336.1, WP_045849565.1, WP_045849869.1, WP_045850288.1, WP_045852104.1, WP_045849335.1, WP_045852270.1, WP_045850830.1, WP_045849964.1, WP_045850266.1, WP_045849506.1, WP_045849632.1, WP_045849769.1, WP_045850211.1, WP_045850237.1, WP_045850835.1, WP_045851186.1, WP_045851275.1, WP_045851480.1, WP_045852570.1, WP_052698358.1, WP_045849341.1, WP_045851020.1, WP_045849447.1, WP_045849237.1, WP_045850306.1, WP_045850310.1, WP_045852131.1, WP_045849790.1, WP_045850745.1, WP_045850748.1, WP_045851091.1, WP_045849337.1, WP_045852107.1, WP_045850259.1, WP_045850309.1, WP_045850707.1, WP_045852285.1, WP_045849886.1, WP_045849960.1, WP_045849452.1, WP_045850767.1, WP_045849303.1, WP_045852305.1, WP_045849382.1, WP_045850305.1, WP_045852247.1, WP_045851801.1, WP_045849340.1, WP_045850766.1, WP_045850458.1, WP_045852334.1, WP_045849115.1, WP_045849181.1, WP_045852164.1, WP_082084679.1, WP_082084501.1, WP_045849900.1, WP_045851579.1, WP_045849436.1, WP_045849385.1, WP_052698454.1, WP_045849902.1, WP_045850616.1, WP_082084608.1, WP_045851040.1, WP_082084609.1, WP_045849026.1, WP_045852277.1, WP_045852442.1, WP_082084561.1, WP_045850832.1, WP_052698552.1, WP_082084623.1, WP_045852199.1, WP_045851299.1, WP_045849531.1, WP_045850906.1, WP_045851184.1, WP_045850287.1, WP_045850265.1, WP_045850090.1, WP_045850091.1, WP_045849897.1, WP_045850092.1, WP_045852271.1, WP_045849844.1, WP_045850047.1, WP_045849891.1, WP_045851507.1, WP_045849279.1, WP_045849658.1, WP_045850722.1, WP_045850724.1, WP_045852108.1, WP_045851929.1, WP_045851928.1